Phytohormone action > salicylic acid > conjugation and degradation > salicylic acid 3-hydroxylase (DLO)
Phyllostachys edulis, MapMan bin assignment (PLAZA 5.0)

Identifier: 11.8.3.4
Parent bin: Phytohormone action > salicylic acid > conjugation and degradation

Genes assigned to this bin (2):
- PH02Gene00619
- PH02Gene01963
